Biotin metabolism in Brucella haematophila
Subsystem of 419474.10 (emmamglass/ProbioticsAndWomensHealth), a genome-scale metabolic model of Brucella haematophila. It holds 7 reactions and 9 genes.
The model file names no subsystems; reactions are grouped by the subsystem or pathway that their identifiers have in BiGG, VMH, KEGG or MetaCyc, so a group may be only a fragment of its pathway.
Identifiers like gsu:GSU2628 are KEGG genes, often of other species, which seem to stand in for this genome's matching genes.

reaction | equation | compartment | EC | gene rule | PMID
Pimelyl-[Acyl-Carrier Protein] Methyl Ester Hydrolase | O-[S-(6-methoxycarbonylhexanoyl)pantetheine-4'-phosphoryl]-L-serine(1-) residue + H2O <-> 7-Hydroxy-7-oxoheptanoyl-[acyl-carrier protein] + Methanol | cytosol | 3.1.1.85 | gsu:GSU2628 or phr:C6569_15060 | -
S-Adenosyl-L-Methionine:Malonyl-Coa O-Methyltransferase | S-Adenosyl-L-methionine + Malonyl-CoA <-> Malonyl-CoA methyl ester + S-Adenosyl-homocysteine | cytosol | 2.1.1.197 | psuw:WQ53_08655 or aot:AcetOri_orf00232 | -
6-Carboxyhexanoyl-Coa:L-Alanine C-Carboxyhexanoyltransferase (Decarboxylating) | L-Alanine + H+ + Pimeloyl-CoA <-> 8-Amino-7-oxononanoate + CoA + CO2 | cytosol | 2.3.1.47 | pht:BLM14_26625 | -
7,8-diaminonanoate transaminase | S-Adenosyl-L-methionine + 8-Amino-7-oxononanoate <-> S-Adenosyl-4-methylthio-2-oxobutanoate + 7-8-Diaminononanoate | cytosol | 2.6.1.62 | pht:BLM14_26615 | -
7,8-Diaminononanoate:carbon-dioxide cyclo-ligase | 7-8-Diaminononanoate + ATP + CO2 -> Dethiobiotin + ADP + Phosphate + 3 H+ | cytosol | 6.3.3.3 | pht:BLM14_26620 or sgl:SG1466 | -
Biotin:CoA ligase (AMP-forming) | BIOT + ATP -> Biotinyl-5-AMP + PPi | cytosol | 6.2.1.11, 6.3.4.10, 6.3.4.11 | oah:DR92_1870 | -
Biotinyl-5'-AMP:apo-[carboxylase] ligase (AMP-forming) | Apo-[carboxylase] + Biotinyl-5-AMP <-> AMP + 2 H+ + Holo-[carboxylase] | cytosol | 6.3.4.10, 6.3.4.11, 6.3.4.15 | oah:DR92_1870 | -